Transferases: transferring sulfur-containing groups (EC 2.8) in the metabolic network rhea_CHLRE of Chlamydomonas reinhardtii (Chlamydomonas smithii)

- lipoyl synthase: 2 oxidized [2Fe-2S]-[ferredoxin] + [[Fe-S] cluster scaffold protein carrying a second [4Fe-4S](2+) cluster] + N(6)-octanoyl-L-lysyl-[protein] + 2 S-adenosyl-L-methionine <=> 2 reduced [2Fe-2S]-[ferredoxin] + N(6)-[(R)-dihydrolipoyl]-L-lysyl-[protein] + [[Fe-S] cluster scaffold protein] + 2 5'-deoxyadenosine + 2 hydrogen sulfide + 4 Fe(3+) + 2 L-methionine [generic compartment 1]. Genes: LIAS_CHLRE or LISC_CHLRE. EC 2.8.1.8
